# Phenylalanine, tyrosine and tryptophan biosynthesis - Phocaeicola vulgatus
KEGG pathway bvu00400
Organism: Phocaeicola vulgatus (Prokaryotes > Bacteria > Bacteroidota > Phocaeicola)
The steps and any description are KEGG's general ones. This genome's genes are matched to them by orthology.
Class: Metabolism > Amino acid metabolism

Tryptophan biosynthesis, chorismate => tryptophan (module M00023, complete in this genome)
1) Chorismate => Anthranilate. Chorismate + Ammonia <=> Anthranilate + Pyruvate + H2O (R00985, EC 4.1.3.27). Catalysed by anthranilate synthase component I: BVU_4088; anthranilate synthase component II: BVU_4089. Alternatively: Chorismate + L-Glutamine <=> Anthranilate + Pyruvate + L-Glutamate (R00986, EC 4.1.3.27). Catalysed by anthranilate synthase component I: BVU_4088; anthranilate synthase component II: BVU_4089.
2) Anthranilate <=> N-(5-Phospho-D-ribosyl)anthranilate. N-(5-Phospho-D-ribosyl)anthranilate + Diphosphate <=> Anthranilate + 5-Phospho-alpha-D-ribose 1-diphosphate (R01073, EC 2.4.2.18). Catalysed by anthranilate phosphoribosyltransferase: BVU_4090.
3) N-(5-Phospho-D-ribosyl)anthranilate <=> 1-(2-Carboxyphenylamino)-1-deoxy-D-ribulose 5-phosphate (R03509, EC 5.3.1.24). Catalysed by phosphoribosylanthranilate isomerase: BVU_4092.
4) 1-(2-Carboxyphenylamino)-1-deoxy-D-ribulose 5-phosphate <=> Indoleglycerol phosphate. 1-(2-Carboxyphenylamino)-1-deoxy-D-ribulose 5-phosphate <=> Indoleglycerol phosphate + CO2 + H2O (R03508, EC 4.1.1.48). Catalysed by indole-3-glycerol phosphate synthase: BVU_4091.
5) Indoleglycerol phosphate <=> L-Tryptophan. L-Serine + Indoleglycerol phosphate <=> L-Tryptophan + D-Glyceraldehyde 3-phosphate + H2O (R02722, EC 4.2.1.20). Catalysed by tryptophan synthase alpha chain: BVU_4093; tryptophan synthase beta chain: BVU_4087; tryptophan synthase beta chain: BVU_2439.

Shikimate pathway, phosphoenolpyruvate + erythrose-4P => chorismate (module M00022, partly present)
1) Phosphoenolpyruvate + D-Erythrose 4-phosphate => 2-Dehydro-3-deoxy-D-arabino-heptonate 7-phosphate. Reaction R01826. No gene is listed for this step.
2) 2-Dehydro-3-deoxy-D-arabino-heptonate 7-phosphate => 3-Dehydroquinate. 2-Dehydro-3-deoxy-D-arabino-heptonate 7-phosphate <=> 3-Dehydroquinate + Orthophosphate (R03083, EC 4.2.3.4). Catalysed by 3-dehydroquinate synthase: BVU_1900.
3) 3-Dehydroquinate <=> 3-Dehydroshikimate. 3-Dehydroquinate <=> 3-Dehydroshikimate + H2O (R03084, EC 4.2.1.10). Catalysed by 3-dehydroquinate dehydratase II: BVU_0877.
4) 3-Dehydroshikimate <=> Shikimate. Reaction R02413. No gene is listed for this step.
5) Shikimate => Shikimate 3-phosphate. ATP + Shikimate <=> ADP + Shikimate 3-phosphate (R02412, EC 2.7.1.71). Catalysed by shikimate kinase: BVU_1336.
6) Shikimate 3-phosphate <=> 5-O-(1-Carboxyvinyl)-3-phosphoshikimate. Phosphoenolpyruvate + Shikimate 3-phosphate <=> Orthophosphate + 5-O-(1-Carboxyvinyl)-3-phosphoshikimate (R03460, EC 2.5.1.19). Catalysed by 3-phosphoshikimate 1-carboxyvinyltransferase: BVU_1893.
7) 5-O-(1-Carboxyvinyl)-3-phosphoshikimate => Chorismate. 5-O-(1-Carboxyvinyl)-3-phosphoshikimate <=> Chorismate + Orthophosphate (R01714, EC 4.2.3.5). Catalysed by chorismate synthase: BVU_2537.

Phenylalanine biosynthesis, chorismate => phenylpyruvate => phenylalanine (module M00024, partly present)
1) Chorismate <=> Prephenate (R01715, EC 5.4.99.5). Catalysed by chorismate mutase: BVU_2061.
2) Prephenate => Phenylpyruvate. Prephenate <=> Phenylpyruvate + H2O + CO2 (R01373, EC 4.2.1.51). Catalysed by prephenate dehydratase: BVU_2063.
3) Phenylpyruvate <=> L-Phenylalanine. L-Phenylalanine + 2-Oxoglutarate <=> Phenylpyruvate + L-Glutamate (R00694, EC 2.6.1.1, 2.6.1.9). Catalysed by aspartate aminotransferase: BVU_0144, BVU_3865; histidinol-phosphate aminotransferase: BVU_2363.

Further reactions
  3-(4-Hydroxyphenyl)pyruvate <=> L-Tyrosine. L-Tyrosine + 2-Oxoglutarate <=> 3-(4-Hydroxyphenyl)pyruvate + L-Glutamate (R00734, EC 2.6.1.1, 2.6.1.9). Catalysed by aspartate aminotransferase: BVU_0144, BVU_3865; histidinol-phosphate aminotransferase: BVU_2363.
  L-Arogenate => L-Phenylalanine. L-Arogenate <=> L-Phenylalanine + H2O + CO2 (R00691, EC 4.2.1.51). Catalysed by prephenate dehydratase: BVU_2063.
  Indoleglycerol phosphate <=> Indole. Indoleglycerol phosphate <=> Indole + D-Glyceraldehyde 3-phosphate (R02340, EC 4.2.1.20). Catalysed by tryptophan synthase alpha chain: BVU_4093; tryptophan synthase beta chain: BVU_4087; tryptophan synthase beta chain: BVU_2439.
  Indole => L-Tryptophan. L-Serine + Indole <=> L-Tryptophan + H2O (R00674, EC 4.2.1.20). Catalysed by tryptophan synthase alpha chain: BVU_4093; tryptophan synthase beta chain: BVU_4087; tryptophan synthase beta chain: BVU_2439.

Modules complete in this genome
  Tryptophan biosynthesis, chorismate => tryptophan (M00023)
